A KEGG organism pathway
Organism: Dolichospermum sp. UHCC 0315A (Prokaryotes > Bacteria > Cyanobacteriota > Dolichospermum)
Projected from a reference pathway through KEGG orthologs, so not all of it need apply to this organism.

[Genes]
mutS (BMF77_00982): DNA mismatch repair protein MutS [K03555]
mutS2 (BMF77_03818): Endonuclease MutS2 [K07456]
mutL (BMF77_00350): DNA mismatch repair protein MutL [K03572]
pcrA_1 (BMF77_00349): ATP-dependent DNA helicase PcrA [K03657; EC 5.6.2.4]
pcrA_2 (BMF77_00364): ATP-dependent DNA helicase PcrA [K03657; EC 5.6.2.4]
xseA (BMF77_04446): Exodeoxyribonuclease 7 large subunit [K03601; EC 3.1.11.6]
xseB (BMF77_01277): Exodeoxyribonuclease 7 small subunit [K03602; EC 3.1.11.6]
recJ_1 (BMF77_00973): Single-stranded-DNA-specific exonuclease RecJ [K07462; EC 3.1.-.-]
recJ_2 (BMF77_03233): Single-stranded-DNA-specific exonuclease RecJ [K07462; EC 3.1.-.-]
ssb (BMF77_02157): Single-stranded DNA-binding protein [K03111]
BMF77_04198: Thylakoid-associated single-stranded DNA-binding protein [K03111]
dnaE_1 (BMF77_00794): DNA polymerase III subunit alpha [K02337; EC 2.7.7.7]
dnaE_2 (BMF77_04212): DNA polymerase III subunit alpha [K02337; EC 2.7.7.7]
dnaN (BMF77_01399): DNA polymerase III subunit beta [K02338; EC 2.7.7.7]
dnaX_2 (BMF77_02472): DNA polymerase III subunit gamma/tau [K02343; EC 2.7.7.7]
BMF77_02461: hypothetical protein [K02340; EC 2.7.7.7]
BMF77_04588: hypothetical protein [K02340; EC 2.7.7.7]
dnaX_1 (BMF77_01410): DNA polymerase III subunit gamma/tau [K02341; EC 2.7.7.7]
BMF77_04811: hypothetical protein [K02342; EC 2.7.7.7]
BMF77_pc00020: hypothetical protein [K02342; EC 2.7.7.7]
ligA (BMF77_03516): DNA ligase [K01972; EC 6.5.1.2]
dpnM_1 (BMF77_01479): Modification methylase DpnIIA [K06223; EC 2.1.1.72]
dpnM_2 (BMF77_02476): Modification methylase DpnIIA [K06223; EC 2.1.1.72]
dpnM_3 (BMF77_02544): Modification methylase DpnIIA [K06223; EC 2.1.1.72]

Name of this pathway: Mismatch repair - Dolichospermum sp. UHCC 0315A
KEGG pathway dou03430
Class: Genetic Information Processing > Replication and repair
